Regulon: Bostr.10273s0408 targets (part 3 of 4)
Species: Boechera stricta
Database: PlantRegMap
Method: promoter scan with the factor's binding motif, no further support

Genes with the motif in their promoter, continued:
Bostr.0597s0178, Bostr.20129s0430, Bostr.19424s0365, Bostr.13671s0256, Bostr.30057s0091, Bostr.7867s0752, Bostr.13158s0223, Bostr.25219s0204, Bostr.7867s0936, Bostr.2199s0021, Bostr.12659s0321, Bostr.26959s0010, Bostr.20129s0256, Bostr.16335s0011, Bostr.25463s0182, Bostr.19001s0001, Bostr.5224s0005, Bostr.23997s0013, Bostr.13175s0088, Bostr.2902s0222, Bostr.19424s0886, Bostr.22157s0176, Bostr.7867s1558, Bostr.23794s0748, Bostr.7867s0551,
Bostr.13158s0126, Bostr.0568s0417, Bostr.9017s0028, Bostr.0556s0415, Bostr.7128s0060, Bostr.19424s0899, Bostr.12659s0295, Bostr.7867s1524, Bostr.13158s0067, Bostr.26675s0222, Bostr.23794s0376, Bostr.22157s0044, Bostr.7867s1248, Bostr.13129s0499, Bostr.7128s0332, Bostr.7867s0379, Bostr.3640s0091, Bostr.0556s0267, Bostr.0568s0092, Bostr.7903s0165, Bostr.12302s0087, Bostr.28243s0016, Bostr.8819s0098, Bostr.19424s0207, Bostr.25219s0235,
Bostr.13129s0460, Bostr.13208s0024, Bostr.22252s0007, Bostr.23794s0832, Bostr.27895s0128, Bostr.20055s0073, Bostr.10089s0003, Bostr.23794s0143, Bostr.10273s0177, Bostr.12659s0414, Bostr.30275s0448, Bostr.13208s0037, Bostr.0568s0159, Bostr.7867s0761, Bostr.26527s0279, Bostr.26833s0296, Bostr.19424s0498, Bostr.19424s1091, Bostr.25542s0120, Bostr.20129s0266, Bostr.0556s0064, Bostr.15697s0061, Bostr.25993s0354, Bostr.12659s0320, Bostr.13671s0443,
Bostr.26527s0353, Bostr.18351s0203, Bostr.7903s0168, Bostr.5325s0082, Bostr.0568s0491, Bostr.25993s0357, Bostr.28625s0234, Bostr.0697s0074, Bostr.25542s0130, Bostr.28625s0097, Bostr.7128s0386, Bostr.6864s0261, Bostr.7867s0722, Bostr.15697s0450, Bostr.7867s0300, Bostr.5325s0115, Bostr.17775s0019, Bostr.20505s0044, Bostr.0556s0240, Bostr.19416s0001, Bostr.5022s0033, Bostr.26959s0144, Bostr.13158s0127, Bostr.3148s0080, Bostr.11774s0005,
Bostr.28625s0321, Bostr.26326s0152, Bostr.20129s0232, Bostr.10058s0025, Bostr.11793s0039, Bostr.7903s0121, Bostr.19424s0651, Bostr.19424s0980, Bostr.12302s0157, Bostr.30275s0240, Bostr.26527s0251, Bostr.13158s0142, Bostr.7903s0067, Bostr.7867s1070, Bostr.3288s0063, Bostr.26959s0169, Bostr.13129s0249, Bostr.23794s0740, Bostr.7867s0400, Bostr.20129s0120, Bostr.28625s0302, Bostr.13129s0409, Bostr.13671s0086, Bostr.20129s0440, Bostr.12302s0025,
Bostr.2902s0112, Bostr.26675s0136, Bostr.19424s0430, Bostr.2902s0247, Bostr.25219s0117, Bostr.24513s0191, Bostr.15697s0454, Bostr.0568s0444, Bostr.9638s0060, Bostr.7128s0673, Bostr.26833s0497, Bostr.15697s0138, Bostr.24399s0027, Bostr.20129s0170, Bostr.19424s1127, Bostr.26675s0216, Bostr.30275s0438, Bostr.18351s0144, Bostr.2902s0060, Bostr.25993s0132, Bostr.29827s0278, Bostr.3359s0079, Bostr.26326s0172, Bostr.6864s0132, Bostr.25463s0033,
Bostr.13083s0029, Bostr.24513s0168, Bostr.7867s1190, Bostr.10040s0290, Bostr.19424s1026, Bostr.2902s0246, Bostr.23794s0525, Bostr.21554s0001, Bostr.12659s0075, Bostr.30057s0084, Bostr.19424s0578, Bostr.13129s0037, Bostr.29514s0014, Bostr.19424s0725, Bostr.7867s0643, Bostr.13129s0022, Bostr.20129s0193, Bostr.20129s0318, Bostr.0568s0208, Bostr.3877s0042, Bostr.20129s0386, Bostr.19424s0304, Bostr.6251s0169, Bostr.23794s0734, Bostr.23794s0291,
Bostr.26675s0076, Bostr.29827s0170, Bostr.7867s0557, Bostr.10689s0086, Bostr.0568s0479, Bostr.23794s0850, Bostr.7128s0419, Bostr.12659s0353, Bostr.0568s0240, Bostr.29827s0094, Bostr.25993s0113, Bostr.3148s0282, Bostr.29246s0018, Bostr.23794s0670, Bostr.26833s0843, Bostr.25849s0005, Bostr.20129s0227, Bostr.7867s1047, Bostr.26833s0882, Bostr.26527s0268, Bostr.30057s0029, Bostr.7867s1597, Bostr.2199s0015, Bostr.0568s0545, Bostr.0568s0293,
Bostr.7867s0930, Bostr.18473s0079, Bostr.7867s1405, Bostr.7867s1168, Bostr.2199s0040, Bostr.15697s0220, Bostr.20129s0512, Bostr.25542s0029, Bostr.15654s0056, Bostr.26833s0529, Bostr.0568s0075, Bostr.0556s0401, Bostr.26833s0447, Bostr.3288s0059, Bostr.30275s0251, Bostr.7867s0160, Bostr.10040s0206, Bostr.2021s0022, Bostr.14419s0031, Bostr.20903s0188, Bostr.25993s0255, Bostr.8819s0074, Bostr.10058s0026, Bostr.19424s0602, Bostr.13158s0054,
Bostr.18473s0033, Bostr.13158s0202, Bostr.13158s0353, Bostr.4824s0068, Bostr.10273s0072, Bostr.20129s0091, Bostr.0568s0109, Bostr.14547s0029, Bostr.3288s0195, Bostr.2902s0248, Bostr.10273s0166, Bostr.26675s0367, Bostr.13671s0301, Bostr.0556s0464, Bostr.20505s0053, Bostr.20910s0002, Bostr.3288s0209, Bostr.19424s0132, Bostr.19424s0253, Bostr.15697s0010, Bostr.26675s0387, Bostr.26833s0782, Bostr.28625s0015, Bostr.13129s0468, Bostr.7903s0117,
Bostr.7867s0730, Bostr.0568s0162, Bostr.13671s0055, Bostr.13671s0372, Bostr.2902s0206, Bostr.0568s0387, Bostr.12659s0195, Bostr.25993s0016, Bostr.7867s0596, Bostr.2570s0068, Bostr.2128s0119, Bostr.28625s0276, Bostr.7867s0796, Bostr.26527s0261, Bostr.25993s0152, Bostr.2618s0012, Bostr.25219s0361, Bostr.15697s0033, Bostr.26527s0376, Bostr.13404s0001, Bostr.15654s0097, Bostr.14419s0028, Bostr.2983s0036, Bostr.15697s0381, Bostr.2902s0020,
Bostr.13671s0420, Bostr.13129s0159, Bostr.10040s0155, Bostr.7867s1527, Bostr.0556s0385, Bostr.0568s0127, Bostr.7867s0198, Bostr.23794s0582, Bostr.27991s0018, Bostr.23794s0519, Bostr.2128s0137, Bostr.13175s0012, Bostr.12659s0052, Bostr.23794s0709, Bostr.5325s0063, Bostr.10040s0245, Bostr.7128s0263, Bostr.7128s0341, Bostr.30057s0090, Bostr.25219s0296, Bostr.10273s0277, Bostr.27991s0087, Bostr.25993s0326, Bostr.10199s0081, Bostr.18351s0242,
Bostr.7128s0390, Bostr.10273s0159, Bostr.12645s0020, Bostr.19424s1069, Bostr.2570s0121, Bostr.15697s0106, Bostr.5325s0058, Bostr.0556s0622, Bostr.10199s0147, Bostr.19424s0762, Bostr.18351s0188, Bostr.20055s0051, Bostr.2618s0025, Bostr.22252s0097, Bostr.7128s0238, Bostr.26326s0106, Bostr.0556s0718, Bostr.26833s0923, Bostr.10273s0138, Bostr.7867s1460, Bostr.0597s0069, Bostr.15774s0140, Bostr.3288s0064, Bostr.12302s0042, Bostr.7867s0239,
Bostr.10040s0273, Bostr.10199s0084, Bostr.7128s0440, Bostr.1460s0205, Bostr.29827s0133, Bostr.9345s0031, Bostr.3148s0224, Bostr.12659s0276, Bostr.18351s0226, Bostr.30275s0188, Bostr.30275s0145, Bostr.22252s0053, Bostr.6251s0072, Bostr.13129s0136, Bostr.26675s0045, Bostr.2570s0179, Bostr.4824s0064, Bostr.19424s1073, Bostr.29827s0204, Bostr.28243s0065, Bostr.2570s0320, Bostr.25219s0269, Bostr.20903s0142, Bostr.25463s0097, Bostr.25993s0577,
Bostr.26833s0638, Bostr.7867s0974, Bostr.10199s0075, Bostr.20129s0241, Bostr.19424s1088, Bostr.25993s0114, Bostr.13129s0156, Bostr.10199s0051, Bostr.7867s1388, Bostr.26833s0676, Bostr.29246s0030, Bostr.25849s0001, Bostr.25993s0217, Bostr.2902s0062, Bostr.18351s0253, Bostr.0568s0067, Bostr.26833s0370, Bostr.0568s0217, Bostr.12659s0127, Bostr.13208s0035, Bostr.28625s0111, Bostr.22157s0145, Bostr.12659s0420, Bostr.15774s0297, Bostr.29223s0056,
Bostr.27991s0022, Bostr.22252s0161, Bostr.30275s0105, Bostr.13671s0243, Bostr.20129s0431, Bostr.15697s0295, Bostr.27991s0083, Bostr.7867s0416, Bostr.6758s0078, Bostr.19424s0524, Bostr.7867s1139, Bostr.19424s0567, Bostr.13129s0428, Bostr.11793s0021, Bostr.29044s0054, Bostr.3288s0189, Bostr.10199s0117, Bostr.2983s0216, Bostr.10689s0010, Bostr.0697s0114, Bostr.13671s0487, Bostr.29827s0086, Bostr.10064s0075, Bostr.25219s0193, Bostr.19424s0421,
Bostr.3288s0120, Bostr.15697s0231, Bostr.15697s0036, Bostr.19046s0022, Bostr.13129s0190, Bostr.29514s0037, Bostr.6251s0172, Bostr.16335s0006, Bostr.7305s0074, Bostr.18351s0128, Bostr.0556s0047, Bostr.13129s0329, Bostr.15697s0345, Bostr.13404s0015, Bostr.0568s0303, Bostr.25219s0039, Bostr.18473s0066, Bostr.24145s0001, Bostr.4825s0007, Bostr.19424s0801, Bostr.4824s0008, Bostr.19424s0274, Bostr.0568s0405, Bostr.0568s0148, Bostr.29268s0007,
Bostr.9638s0043, Bostr.25993s0504, Bostr.15697s0118, Bostr.12659s0123, Bostr.19424s0080, Bostr.8819s0128, Bostr.0556s0298, Bostr.27991s0070, Bostr.27991s0017, Bostr.12659s0015, Bostr.18473s0300, Bostr.7867s1050, Bostr.7903s0156, Bostr.2902s0234, Bostr.5763s0088, Bostr.22252s0240, Bostr.0568s0520, Bostr.13083s0055, Bostr.19424s0119, Bostr.25993s0168, Bostr.26527s0473, Bostr.7867s1291, Bostr.20055s0054, Bostr.23794s0342, Bostr.28625s0193,
Bostr.20505s0135, Bostr.13158s0014, Bostr.26959s0350, Bostr.15774s0178, Bostr.19424s1102, Bostr.5325s0094, Bostr.7128s0037, Bostr.2902s0100, Bostr.14419s0027, Bostr.2902s0120, Bostr.30275s0143, Bostr.0556s0007, Bostr.13129s0007, Bostr.7867s1140, Bostr.0124s0112, Bostr.25542s0108, Bostr.10273s0222, Bostr.2128s0032, Bostr.26675s0399, Bostr.15697s0055, Bostr.27991s0116, Bostr.0697s0156, Bostr.26833s0535, Bostr.29044s0100, Bostr.20129s0381,
Bostr.10273s0480, Bostr.13158s0252, Bostr.18351s0279, Bostr.2983s0149, Bostr.25463s0209, Bostr.0556s0650, Bostr.25219s0386, Bostr.18351s0285, Bostr.0568s0558, Bostr.26833s0841, Bostr.28625s0086, Bostr.7128s0366, Bostr.7867s0885, Bostr.13671s0117, Bostr.12302s0047, Bostr.3640s0154, Bostr.25219s0368, Bostr.23794s0081, Bostr.13158s0083, Bostr.13671s0409, Bostr.30275s0135, Bostr.12302s0080, Bostr.13671s0059, Bostr.6251s0130, Bostr.19427s0052,
Bostr.2570s0333, Bostr.20129s0505, Bostr.22252s0200, Bostr.25219s0439, Bostr.10689s0065, Bostr.7867s1578, Bostr.15697s0062, Bostr.2902s0113, Bostr.19424s0266, Bostr.13129s0165, Bostr.7867s0720, Bostr.11793s0131, Bostr.19424s0486, Bostr.1460s0167, Bostr.29223s0016, Bostr.20129s0027, Bostr.7867s1015, Bostr.26675s0359, Bostr.2392s0067, Bostr.19424s0039, Bostr.7867s1533, Bostr.26833s0306, Bostr.2392s0046, Bostr.2570s0342, Bostr.2618s0037,
Bostr.20129s0506, Bostr.4825s0015, Bostr.12645s0038, Bostr.26675s0078, Bostr.20129s0127, Bostr.5325s0103, Bostr.18351s0293, Bostr.23794s0098, Bostr.2902s0229, Bostr.19424s0440, Bostr.13175s0075, Bostr.2570s0071, Bostr.2902s0126, Bostr.3148s0283, Bostr.26833s0288, Bostr.15697s0294, Bostr.27895s0032, Bostr.19424s0256, Bostr.7867s0954, Bostr.15774s0156, Bostr.13158s0117, Bostr.6251s0071, Bostr.5763s0027, Bostr.29827s0130, Bostr.25463s0271,
Bostr.13129s0210, Bostr.20903s0056, Bostr.23794s0805, Bostr.25375s0018, Bostr.13671s0432, Bostr.15697s0257, Bostr.26675s0343, Bostr.7867s0507, Bostr.10273s0069, Bostr.0556s0168, Bostr.30275s0027, Bostr.10273s0085, Bostr.26833s0346, Bostr.26833s0708, Bostr.25463s0289, Bostr.30275s0044, Bostr.27895s0017, Bostr.15654s0043, Bostr.0556s0478, Bostr.3148s0103, Bostr.20129s0279, Bostr.2983s0089, Bostr.26675s0333, Bostr.7128s0567, Bostr.10273s0261,
Bostr.22252s0368, Bostr.26959s0292, Bostr.20129s0450, Bostr.29044s0004, Bostr.30275s0217, Bostr.2570s0004, Bostr.30275s0394, Bostr.2021s0047, Bostr.12659s0076, Bostr.10273s0287, Bostr.0597s0189, Bostr.2651s0001, Bostr.6864s0041, Bostr.10199s0106, Bostr.10273s0016, Bostr.7867s0402, Bostr.0556s0737, Bostr.7903s0109, Bostr.10040s0187, Bostr.13671s0028, Bostr.13175s0024, Bostr.23794s0198, Bostr.5325s0059, Bostr.22157s0094, Bostr.25993s0111,
Bostr.10689s0088, Bostr.7365s0031, Bostr.7128s0188, Bostr.3359s0105, Bostr.6864s0097, Bostr.29246s0015, Bostr.11568s0046, Bostr.13158s0248, Bostr.2902s0273, Bostr.26833s0084, Bostr.26527s0396, Bostr.23794s0218, Bostr.11568s0038, Bostr.19424s0643, Bostr.29223s0209, Bostr.19424s0753, Bostr.26675s0164, Bostr.5022s0079, Bostr.18473s0316, Bostr.0697s0026, Bostr.25570s0019, Bostr.7867s1208, Bostr.13158s0234, Bostr.25542s0032, Bostr.6864s0158,
Bostr.18351s0249, Bostr.26833s0572, Bostr.10089s0016, Bostr.5342s0024, Bostr.20910s0010, Bostr.7867s0904, Bostr.28243s0001, Bostr.29344s0004, Bostr.3359s0172, Bostr.25463s0250, Bostr.12659s0297, Bostr.13671s0474, Bostr.26833s0707, Bostr.20129s0518, Bostr.22252s0022, Bostr.29827s0193, Bostr.7603s0001, Bostr.29827s0017, Bostr.29827s0256, Bostr.7867s0437, Bostr.28625s0120, Bostr.19046s0087, Bostr.26675s0224, Bostr.7128s0353, Bostr.10273s0360,
Bostr.14419s0025, Bostr.8169s0005, Bostr.1040s0048, Bostr.12228s0001, Bostr.7867s1110, Bostr.7867s0922, Bostr.0568s0271, Bostr.9345s0046, Bostr.13129s0309, Bostr.3148s0119, Bostr.22252s0067, Bostr.7867s0843, Bostr.10273s0113, Bostr.10273s0458, Bostr.10064s0007, Bostr.26527s0005, Bostr.18351s0103, Bostr.29827s0169, Bostr.22252s0380, Bostr.23794s0178, Bostr.20505s0143, Bostr.7128s0463, Bostr.3148s0132, Bostr.29938s0001, Bostr.12659s0152,
Bostr.10064s0073, Bostr.25219s0147, Bostr.3640s0048, Bostr.26613s0003, Bostr.13158s0214, Bostr.2983s0148, Bostr.30275s0227, Bostr.25463s0059, Bostr.25219s0058, Bostr.10064s0048, Bostr.26326s0158, Bostr.0597s0078, Bostr.0124s0111, Bostr.7867s1275, Bostr.0568s0566, Bostr.23794s0312, Bostr.19427s0059, Bostr.23794s0210, Bostr.18351s0432, Bostr.10040s0082, Bostr.15697s0322, Bostr.0597s0020, Bostr.7867s1250, Bostr.24513s0105, Bostr.25993s0061,
Bostr.12302s0050, Bostr.26675s0392, Bostr.12659s0036, Bostr.12302s0078, Bostr.3148s0235, Bostr.2392s0019, Bostr.7128s0707, Bostr.30275s0339, Bostr.15697s0415, Bostr.26833s0379, Bostr.30275s0345, Bostr.20055s0078, Bostr.13175s0067, Bostr.26833s0133, Bostr.23794s0543, Bostr.20055s0020, Bostr.19424s0676, Bostr.13158s0208, Bostr.10273s0456, Bostr.19424s1036, Bostr.18473s0248, Bostr.23794s0485, Bostr.26527s0099, Bostr.7867s0388, Bostr.2983s0219,
Bostr.14881s0004, Bostr.23794s0102, Bostr.23794s0335, Bostr.25542s0183, Bostr.26527s0305, Bostr.8819s0113, Bostr.19424s0927, Bostr.19424s0215, Bostr.10273s0393, Bostr.30275s0344, Bostr.6864s0100, Bostr.0597s0150, Bostr.26833s0907, Bostr.29827s0057, Bostr.23794s0411, Bostr.26833s0376, Bostr.0568s0569, Bostr.15697s0032, Bostr.20129s0495, Bostr.18473s0267, Bostr.23794s0652, Bostr.6251s0144, Bostr.26527s0186, Bostr.8169s0021, Bostr.10273s0471,
Bostr.7867s1489, Bostr.0556s0439, Bostr.7867s0311, Bostr.30275s0315, Bostr.1774s0032, Bostr.1460s0141, Bostr.13175s0085, Bostr.26833s0240, Bostr.25463s0278, Bostr.30275s0276, Bostr.25219s0384, Bostr.19424s0926, Bostr.23794s0341, Bostr.7867s0921, Bostr.26833s0642, Bostr.23794s0329, Bostr.20129s0478, Bostr.25463s0025, Bostr.26833s0909, Bostr.25993s0406, Bostr.10689s0100, Bostr.6864s0040, Bostr.26833s0571, Bostr.29827s0066, Bostr.22495s0001,
Bostr.15697s0332, Bostr.0568s0114, Bostr.19424s0692, Bostr.23794s0279, Bostr.30275s0039, Bostr.2021s0035, Bostr.3279s0013, Bostr.26833s0628, Bostr.13129s0312, Bostr.15654s0013, Bostr.10040s0228, Bostr.6864s0085, Bostr.19424s0362, Bostr.15860s0006, Bostr.23794s0814, Bostr.27991s0173, Bostr.7200s0014, Bostr.6864s0254, Bostr.7903s0075, Bostr.2128s0006, Bostr.13158s0106, Bostr.2128s0084, Bostr.19424s1072, Bostr.19424s0841, Bostr.28625s0032,
Bostr.26833s0701, Bostr.2570s0328, Bostr.26527s0154, Bostr.26833s0526, Bostr.12659s0398, Bostr.22252s0019, Bostr.13129s0152, Bostr.7867s1570, Bostr.24340s0010, Bostr.7128s0265, Bostr.7867s1361, Bostr.13671s0198, Bostr.19046s0038, Bostr.29344s0011, Bostr.25463s0173, Bostr.7365s0064, Bostr.10689s0109, Bostr.30275s0283, Bostr.7128s0412, Bostr.25993s0343, Bostr.19424s1140, Bostr.18473s0065, Bostr.7128s0333, Bostr.2902s0027, Bostr.10273s0064,
Bostr.2570s0063, Bostr.25219s0385, Bostr.20129s0206, Bostr.15697s0128, Bostr.26675s0042, Bostr.3640s0093, Bostr.9686s0007, Bostr.29514s0050, Bostr.15774s0046, Bostr.25993s0446, Bostr.3148s0199, Bostr.20129s0159, Bostr.28625s0294, Bostr.23794s0036, Bostr.25219s0422, Bostr.24513s0080, Bostr.19424s1148, Bostr.25463s0235, Bostr.20129s0164, Bostr.20129s0010, Bostr.3148s0181, Bostr.7867s0230, Bostr.15697s0272, Bostr.8819s0016, Bostr.0556s0546,
Bostr.13175s0073, Bostr.24513s0207, Bostr.7867s0262, Bostr.26833s0058, Bostr.19424s0032, Bostr.3877s0012, Bostr.20903s0117, Bostr.18473s0188, Bostr.7867s0086, Bostr.0568s0530, Bostr.30275s0201, Bostr.2021s0008, Bostr.26833s0856, Bostr.15774s0152, Bostr.26326s0039, Bostr.1460s0022, Bostr.7867s0995, Bostr.25219s0473, Bostr.18351s0040, Bostr.2128s0136, Bostr.14419s0059, Bostr.0568s0137, Bostr.26833s0811, Bostr.12302s0109, Bostr.26326s0111,
Bostr.7200s0077, Bostr.13671s0114, Bostr.25542s0011, Bostr.23794s0680, Bostr.2570s0158, Bostr.3751s0014, Bostr.16335s0002, Bostr.2570s0139, Bostr.19424s0957, Bostr.7200s0063, Bostr.7867s0987, Bostr.10089s0004, Bostr.2392s0034, Bostr.3288s0145, Bostr.27895s0140, Bostr.6864s0048, Bostr.7365s0009, Bostr.7867s0274, Bostr.2570s0230, Bostr.7867s1366, Bostr.0124s0048, Bostr.9741s0014, Bostr.22252s0088, Bostr.7867s0817, Bostr.18473s0339,
Bostr.26675s0240, Bostr.8819s0123, Bostr.10273s0190, Bostr.19424s0142, Bostr.5022s0141, Bostr.8819s0027, Bostr.20055s0002, Bostr.15774s0004, Bostr.15774s0243, Bostr.20129s0460, Bostr.26326s0089, Bostr.19424s0381, Bostr.7867s1147, Bostr.7128s0704, Bostr.0597s0046, Bostr.25542s0060, Bostr.15774s0064, Bostr.15516s0001, Bostr.25219s0146, Bostr.13671s0363, Bostr.13175s0010, Bostr.12659s0057, Bostr.2570s0078, Bostr.13671s0044, Bostr.20055s0052,
Bostr.2902s0041, Bostr.26833s0467, Bostr.26527s0285, Bostr.0556s0761, Bostr.3288s0108, Bostr.25463s0218, Bostr.25494s0004, Bostr.7867s0269, Bostr.19424s0945, Bostr.12302s0097, Bostr.3288s0082, Bostr.0556s0719, Bostr.29827s0117, Bostr.2128s0044, Bostr.7305s0063, Bostr.19424s0228, Bostr.3148s0029, Bostr.2128s0013, Bostr.15697s0203, Bostr.7128s0387, Bostr.10064s0049, Bostr.22157s0046, Bostr.25993s0436, Bostr.20903s0024, Bostr.15697s0056,
Bostr.13208s0053, Bostr.26675s0006, Bostr.20129s0534, Bostr.13671s0107, Bostr.15697s0446, Bostr.23794s0310, Bostr.28794s0039, Bostr.23794s0514, Bostr.23794s0409, Bostr.13129s0463, Bostr.0556s0242, Bostr.2983s0032, Bostr.25219s0290, Bostr.29505s0022, Bostr.7867s0811, Bostr.22252s0137, Bostr.8819s0004, Bostr.10273s0022, Bostr.22252s0075, Bostr.20129s0038, Bostr.20129s0372, Bostr.19424s0013, Bostr.0597s0146, Bostr.9600s0025, Bostr.25542s0147,
Bostr.19424s0823, Bostr.7867s0121, Bostr.0124s0073, Bostr.0556s0374, Bostr.26833s0355, Bostr.1460s0179, Bostr.0556s0352, Bostr.13129s0049, Bostr.10040s0088, Bostr.0568s0432, Bostr.0597s0141, Bostr.28794s0040, Bostr.7128s0147, Bostr.15774s0265, Bostr.26959s0081, Bostr.15697s0400, Bostr.13158s0330, Bostr.25219s0197, Bostr.7867s1463, Bostr.23794s0072, Bostr.0568s0309, Bostr.19424s0462, Bostr.10273s0097, Bostr.0556s0665, Bostr.15774s0013,
Bostr.13671s0052, Bostr.20129s0030, Bostr.0556s0594, Bostr.9345s0043, Bostr.25993s0490, Bostr.1460s0063, Bostr.0556s0203, Bostr.5763s0073, Bostr.13671s0219, Bostr.27991s0057, Bostr.13175s0077, Bostr.10273s0214, Bostr.26675s0345, Bostr.25463s0116, Bostr.15697s0346, Bostr.20129s0009, Bostr.5022s0128, Bostr.8169s0058, Bostr.7128s0462, Bostr.24513s0178, Bostr.26833s0798, Bostr.19424s0626, Bostr.3288s0185, Bostr.14419s0062, Bostr.19424s1054,
Bostr.3288s0171, Bostr.13671s0303, Bostr.2983s0052, Bostr.2128s0102, Bostr.2392s0037, Bostr.25993s0475, Bostr.26833s0608, Bostr.26959s0272, Bostr.18351s0330, Bostr.2983s0074, Bostr.25219s0444, Bostr.10199s0146, Bostr.15697s0143, Bostr.7128s0676, Bostr.12302s0106, Bostr.10273s0091, Bostr.4825s0005, Bostr.29223s0096, Bostr.26833s0682, Bostr.25993s0037, Bostr.26527s0210, Bostr.19424s0778, Bostr.7867s1637, Bostr.3640s0064, Bostr.25494s0037,
Bostr.10273s0445, Bostr.28625s0128, Bostr.26833s0099, Bostr.25219s0054, Bostr.3359s0144, Bostr.26326s0052, Bostr.13158s0072, Bostr.7867s0768, Bostr.5325s0074, Bostr.8819s0045, Bostr.26675s0115, Bostr.20129s0220, Bostr.13130s0001, Bostr.10273s0238, Bostr.3279s0025, Bostr.18351s0207, Bostr.28625s0264, Bostr.1460s0117, Bostr.26527s0382, Bostr.0568s0565, Bostr.26833s0668, Bostr.18473s0018, Bostr.19424s0516, Bostr.2902s0344, Bostr.30275s0016,
Bostr.20903s0179, Bostr.2983s0125, Bostr.23794s0386, Bostr.15697s0289, Bostr.23794s0749, Bostr.20129s0357, Bostr.21554s0015, Bostr.0568s0213, Bostr.18351s0122, Bostr.13404s0022, Bostr.25993s0155, Bostr.15733s0001, Bostr.29827s0139, Bostr.28625s0309, Bostr.1040s0026, Bostr.19424s0621, Bostr.11793s0097, Bostr.6192s0007, Bostr.29827s0108, Bostr.13129s0378, Bostr.2902s0018, Bostr.7867s0199, Bostr.23794s0208, Bostr.25463s0110, Bostr.7867s0154,
Bostr.25993s0209, Bostr.7867s1296, Bostr.12845s0001, Bostr.7867s0308, Bostr.22252s0037, Bostr.22252s0247, Bostr.22252s0082, Bostr.7128s0510, Bostr.20129s0242, Bostr.15697s0100, Bostr.18473s0374, Bostr.7903s0053, Bostr.26833s0169, Bostr.26675s0256, Bostr.26527s0158, Bostr.19424s0367, Bostr.15774s0186, Bostr.1040s0039, Bostr.26833s0540, Bostr.29827s0028, Bostr.10273s0272, Bostr.13671s0370, Bostr.0124s0110, Bostr.2570s0276, Bostr.20129s0395,
Bostr.15774s0299, Bostr.2902s0086, Bostr.3359s0018, Bostr.9638s0022, Bostr.13158s0310, Bostr.7867s0044, Bostr.0697s0093, Bostr.23794s0164, Bostr.15697s0006, Bostr.3640s0180, Bostr.0568s0460, Bostr.7867s0842, Bostr.10273s0397, Bostr.30275s0410, Bostr.3359s0021, Bostr.7867s0398, Bostr.12659s0167, Bostr.30275s0115, Bostr.19424s0541, Bostr.7128s0595, Bostr.12659s0108, Bostr.24340s0011, Bostr.23997s0001, Bostr.7867s0950, Bostr.7867s1123,
Bostr.18351s0406, Bostr.13083s0012, Bostr.20129s0151, Bostr.6864s0285, Bostr.13158s0331, Bostr.29827s0161, Bostr.7867s0972, Bostr.10273s0358, Bostr.26675s0247, Bostr.9638s0077, Bostr.15654s0037, Bostr.10273s0485, Bostr.17775s0026, Bostr.27895s0076, Bostr.28625s0212, Bostr.7522s0001, Bostr.20129s0454, Bostr.29044s0092, Bostr.7128s0600, Bostr.6758s0084, Bostr.18473s0039, Bostr.10273s0301, Bostr.6758s0082, Bostr.19424s0540, Bostr.2570s0100,
Bostr.15654s0091, Bostr.26326s0126, Bostr.2021s0111, Bostr.25993s0476, Bostr.7128s0145, Bostr.10199s0037, Bostr.29827s0031, Bostr.19424s0522, Bostr.15697s0213, Bostr.7128s0505, Bostr.15697s0119, Bostr.2570s0296, Bostr.27895s0029, Bostr.25993s0244, Bostr.11793s0063, Bostr.10040s0162, Bostr.13129s0171, Bostr.2570s0034, Bostr.26833s0256, Bostr.0568s0090, Bostr.22252s0144, Bostr.1460s0160, Bostr.25219s0237, Bostr.26527s0320, Bostr.7867s0569,
Bostr.19424s0322, Bostr.7200s0034, Bostr.12659s0265, Bostr.26527s0089, Bostr.15774s0215, Bostr.2570s0309, Bostr.23997s0005, Bostr.26675s0191, Bostr.29044s0093, Bostr.10040s0317, Bostr.7867s1416, Bostr.13158s0314, Bostr.12659s0304, Bostr.23794s0044, Bostr.18351s0307, Bostr.0556s0541, Bostr.0556s0680, Bostr.26833s0877, Bostr.10689s0082, Bostr.19424s0468, Bostr.3288s0070, Bostr.19424s0510, Bostr.27991s0027, Bostr.10689s0128, Bostr.7867s0399,
Bostr.26833s0543, Bostr.19424s0622, Bostr.13129s0055, Bostr.6864s0249, Bostr.18473s0057, Bostr.3877s0024, Bostr.25375s0017, Bostr.19424s0715, Bostr.7128s0629, Bostr.4824s0006, Bostr.5022s0089, Bostr.8819s0141, Bostr.13129s0124, Bostr.7867s0226, Bostr.15697s0420, Bostr.10273s0074, Bostr.19424s1149, Bostr.2983s0198, Bostr.24513s0120, Bostr.5022s0142, Bostr.7867s0726, Bostr.30275s0359, Bostr.13083s0018, Bostr.2570s0293, Bostr.20505s0049,
Bostr.1774s0031, Bostr.6864s0228, Bostr.25993s0074, Bostr.13129s0138, Bostr.29223s0189, Bostr.0556s0303, Bostr.7867s0078, Bostr.6251s0096, Bostr.7867s1487, Bostr.27991s0089, Bostr.26959s0101, Bostr.18351s0110, Bostr.10273s0275, Bostr.24399s0035, Bostr.13129s0266, Bostr.26959s0278, Bostr.26833s0643, Bostr.5763s0009, Bostr.23794s0772, Bostr.22157s0025, Bostr.2983s0204, Bostr.15697s0218, Bostr.25993s0497, Bostr.26527s0174, Bostr.28625s0180,
Bostr.25219s0130, Bostr.26833s0830, Bostr.12302s0159, Bostr.23794s0665, Bostr.26675s0127, Bostr.0568s0457, Bostr.7200s0102, Bostr.29223s0158, Bostr.26833s0095, Bostr.15697s0178, Bostr.7867s0064, Bostr.19046s0019, Bostr.25993s0289, Bostr.8705s0005, Bostr.26326s0108, Bostr.0697s0015, Bostr.0124s0093, Bostr.13671s0353, Bostr.24513s0047, Bostr.3148s0013, Bostr.25993s0376, Bostr.0568s0272, Bostr.7365s0018, Bostr.5763s0012, Bostr.24340s0012,
Bostr.0597s0097, Bostr.30275s0466, Bostr.26326s0159, Bostr.15697s0329, Bostr.20129s0304, Bostr.27991s0163, Bostr.0556s0070, Bostr.0597s0176, Bostr.20129s0273, Bostr.26833s0616, Bostr.20903s0157, Bostr.7128s0182, Bostr.10273s0288, Bostr.25219s0303, Bostr.26527s0141, Bostr.29514s0038, Bostr.13208s0016, Bostr.26833s0576, Bostr.14419s0052, Bostr.26326s0132, Bostr.3148s0113, Bostr.1460s0176, Bostr.3127s0001, Bostr.3640s0066, Bostr.13671s0216,
Bostr.26833s0659, Bostr.0556s0274, Bostr.0556s0159, Bostr.28625s0304, Bostr.19424s1124, Bostr.7867s0825, Bostr.15697s0003, Bostr.1040s0074, Bostr.29827s0123, Bostr.26959s0235, Bostr.12659s0116, Bostr.0597s0169, Bostr.22252s0334, Bostr.18351s0286, Bostr.24513s0045, Bostr.26959s0387, Bostr.4824s0030, Bostr.26959s0314, Bostr.8819s0075, Bostr.25542s0069, Bostr.26833s0299, Bostr.7867s0639, Bostr.26527s0162, Bostr.9638s0090, Bostr.15697s0008,
Bostr.7867s0126, Bostr.7903s0120, Bostr.19424s0688, Bostr.13083s0032, Bostr.25993s0450, Bostr.29223s0210, Bostr.19424s0839, Bostr.7128s0308, Bostr.26833s0775, Bostr.22157s0071, Bostr.26833s0793, Bostr.10273s0444, Bostr.25219s0262, Bostr.7128s0212, Bostr.0568s0142, Bostr.2021s0076, Bostr.3288s0106, Bostr.26675s0121, Bostr.25993s0584, Bostr.0597s0085, Bostr.12659s0336, Bostr.7867s1179, Bostr.25993s0048, Bostr.13158s0281, Bostr.15697s0341,
Bostr.26326s0077, Bostr.20129s0081, Bostr.23794s0547, Bostr.10199s0131, Bostr.7867s1017, Bostr.26675s0382, Bostr.3877s0064, Bostr.25219s0498, Bostr.18351s0373, Bostr.26527s0163, Bostr.2902s0272, Bostr.5224s0017, Bostr.10040s0009, Bostr.11793s0080, Bostr.2902s0042, Bostr.26326s0093, Bostr.13671s0248, Bostr.7200s0100, Bostr.18351s0223, Bostr.26833s0182, Bostr.26833s0455, Bostr.7867s0076, Bostr.6864s0235, Bostr.18473s0125, Bostr.13129s0304,
Bostr.2392s0047, Bostr.25517s0001, Bostr.2128s0096, Bostr.7128s0615, Bostr.22252s0339, Bostr.9600s0005, Bostr.25463s0251, Bostr.10273s0042, Bostr.26527s0315, Bostr.6251s0143, Bostr.26527s0020, Bostr.28625s0220, Bostr.22252s0337, Bostr.3640s0115, Bostr.23794s0083, Bostr.23794s0848, Bostr.5022s0056, Bostr.0556s0005, Bostr.7128s0237, Bostr.10373s0001, Bostr.26675s0365, Bostr.22495s0008, Bostr.0597s0119, Bostr.7128s0190, Bostr.13671s0116,
Bostr.28625s0188, Bostr.25517s0002, Bostr.7867s1343, Bostr.26527s0276, Bostr.28243s0026, Bostr.8705s0012, Bostr.3148s0226, Bostr.29827s0005, Bostr.26833s0590, Bostr.7867s0584, Bostr.23794s0668, Bostr.26959s0208, Bostr.18473s0016, Bostr.0556s0118, Bostr.20129s0294, Bostr.3877s0032, Bostr.25463s0089, Bostr.3640s0159, Bostr.15697s0259, Bostr.26959s0107, Bostr.2199s0045, Bostr.3640s0020, Bostr.9345s0018, Bostr.25993s0038, Bostr.12645s0043,
Bostr.29514s0044, Bostr.13671s0467, Bostr.18351s0163, Bostr.8819s0176, Bostr.6251s0004, Bostr.21554s0018, Bostr.5325s0092, Bostr.7128s0074, Bostr.13129s0434, Bostr.7128s0294, Bostr.0568s0120, Bostr.15697s0129, Bostr.7305s0080, Bostr.23794s0767, Bostr.5325s0106, Bostr.29223s0088, Bostr.2902s0189, Bostr.22252s0159, Bostr.28625s0071, Bostr.18351s0395, Bostr.7867s0164, Bostr.7305s0065, Bostr.19424s0763, Bostr.20055s0042, Bostr.0568s0079
